Organism: Bicyclus anynana. Proteins placed by automatic annotation (unreviewed entries).

Sub-pathway: serotonin from L-tryptophan
Step 1 of 2: tryptophan 5-monooxygenase (EC 1.14.16.4). Genes: LOC112048662 (A0A6J1NAI1)
  (6R)-L-erythro-5,6,7,8-tetrahydrobiopterin + L-tryptophan + O2 = 5-hydroxy-L-tryptophan + (4aS,6R)-4a-hydroxy-L-erythro-5,6,7,8-tetrahydrobiopterin [RHEA:16709]

Pathway: serotonin biosynthesis (aromatic compound metabolism) in Bicyclus anynana.
